Organism: Cyanidioschyzon merolae
Source: MapMan bin assignment (Mercator4 X4, Ensembl Plants 39)

Exosome complex (8):
CYME_CMA072C, CYME_CMF161C, CYME_CMF177C, CYME_CMI017C, CYME_CMT376C, CYME_CMA140C, CYME_CML180C, CYME_CMA059C

Deadenylation-dependent mechanism (6):
CYME_CMM335C, CYME_CMJ013C, CYME_CML135C, CYME_CMF162C, CYME_CMM070C, CYME_CMJ074C

MapMan bin: RNA processing > RNA decay
Identifier: 16.8
Parent bin: RNA processing
Child terms with annotated genes: RNA processing > RNA decay > exosome complex (8); RNA processing > RNA decay > deadenylation-dependent mechanism (6)
